Pathway: Arginine biosynthesis - Methanosarcina hadiensis
KEGG pathway mhab00220
Organism: Methanosarcina hadiensis (Prokaryotes > Archaea > Methanobacteriota > Methanosarcina)
The steps and any description are KEGG's general ones. This genome's genes are matched to them by orthology.
Only part of this genome's gene assignments is listed here.
Class: Metabolism > Amino acid metabolism

## Ornithine-ammonia cycle (module M00978, partly present)
Step 1: Ammonia => L-Glutamine. Reaction R00253.
Step 2: L-Glutamine => Carbamoyl phosphate. 2 ATP + L-Glutamine + HCO3- + H2O <=> 2 ADP + Orthophosphate + L-Glutamate + Carbamoyl phosphate (R00575, EC 6.3.5.5). Catalysed by carbamoyl-phosphate synthase large subunit: carB (RSJ42_04425); carbamoyl-phosphate synthase small subunit: carA (RSJ42_04420).
Step 3: Carbamoyl phosphate => L-Citrulline. Carbamoyl phosphate + L-Ornithine <=> Orthophosphate + L-Citrulline (R01398, EC 2.1.3.3). Catalysed by ornithine carbamoyltransferase: argF (RSJ42_04030).
Step 4: L-Citrulline => N-(L-Arginino)succinate. Reaction R01954.
Step 5: N-(L-Arginino)succinate => L-Arginine. N-(L-Arginino)succinate <=> Fumarate + L-Arginine (R01086, EC 4.3.2.1). Catalysed by argininosuccinate lyase: argH (RSJ42_02385).
Step 6: L-Arginine => CO2 + Ammonia. Reaction R13308.

## Further reactions
  N-Acetyl-L-glutamate => N-Acetyl-L-glutamate 5-phosphate. ATP + N-Acetyl-L-glutamate <=> ADP + N-Acetyl-L-glutamate 5-phosphate (R02649, EC 2.7.2.8). Catalysed by acetylglutamate kinase: argB (RSJ42_15470).
  N-Acetyl-L-glutamate 5-phosphate => N-Acetyl-L-glutamate 5-semialdehyde. N-Acetyl-L-glutamate 5-semialdehyde + Orthophosphate + NADP+ <=> N-Acetyl-L-glutamate 5-phosphate + NADPH + H+ (R03443, EC 1.2.1.38). Catalysed by N-acetyl-gamma-glutamyl-phosphate reductase: argC (RSJ42_11380).
  L-Glutamine => Ammonia. L-Glutamine + H2O <=> L-Glutamate + Ammonia (R00256, EC 3.5.1.2, 6.3.5.5). Catalysed by carbamoyl-phosphate synthase large subunit: carB; carbamoyl-phosphate synthase small subunit: carA; phosphoribosylformylglycinamidine synthase subunit PurQ / glutaminase: purQ (RSJ42_08710).
  2-Oxoglutarate => L-Glutamate. L-Aspartate + 2-Oxoglutarate <=> Oxaloacetate + L-Glutamate (R00355, EC 2.6.1.1). Catalysed by aspartate aminotransferase: RSJ42_03190.

## Modules complete in this genome
  Ornithine biosynthesis, glutamate => ornithine (M00028)
